GTPase HRas (Hras, UniProt Q5RJJ8)

Organism: Rattus norvegicus

Reactions it takes part in:
Son of sevenless homolog 1 => GTPase NRas + GTPase KRas + GTPase HRas
GTPase NRas + GTPase HRas + GTPase KRas => RAF proto-oncogene serine/threonine-protein kinase

Regulation:
GTPase HRas activates (+) Ral guanine nucleotide dissociation stimulator
GTPase HRas activates (+) PI3K
Son of sevenless homolog 1 activates (+) GTPase HRas
GTPase HRas activates (+) [RAF proto-oncogene serine/threonine-protein kinase:Phosphate]
GNB1, GNGT1 activates (+) GTPase HRas
GTPase HRas activates (+) RAF proto-oncogene serine/threonine-protein kinase
RAS guanyl-releasing protein 1 activates (+) GTPase HRas
GTPase HRas activates (+) RAF proto-oncogene serine/threonine-protein kinase without zinc
GTPase HRas activates (+) phosphoinositide (PIK) Complex

Function:
Ras proteins bind GDP/GTP and possess intrinsic GTPase activity.